L-threonine biosynthesis in Luminiphilus syltensis NOR5-1B

Class: Amino-acid biosynthesis. Proteins placed by automatic annotation (unreviewed entries).

Sub-pathway: L-threonine from L-aspartate
Step 1 of 5: aspartate kinase (EC 2.7.2.4). Genes: NOR51B_1472 (B8KY69)
  L-aspartate + ATP = 4-phospho-L-aspartate + ADP [RHEA:23776]
Step 2 of 5: aspartate-semialdehyde dehydrogenase (EC 1.2.1.11). Genes: asd (NOR51B_989, B8KYD2)
  L-aspartate 4-semialdehyde + phosphate + NADP(+) = 4-phospho-L-aspartate + NADPH + H(+) [RHEA:24284]
Step 3 of 5: homoserine dehydrogenase (EC 1.1.1.3). Genes: thrA (NOR51B_9, B8KXD7)
  L-homoserine + NAD(+) = L-aspartate 4-semialdehyde + NADH + H(+) [RHEA:15757]
Step 5 of 5: threonine synthase (EC 4.2.3.1). Genes: thrC (NOR51B_2573, B8KXD8)
  O-phospho-L-homoserine + H2O = L-threonine + phosphate [RHEA:10840]
